# Coenzyme metabolism > prenylquinone biosynthesis > solanesyl diphosphate synthase activities > trans-long-chain prenyl diphosphate synthase (PPPS)

Organism: Lactuca sativa
Source: MapMan bin assignment (PLAZA 5.0)

Genes assigned to this bin (1):
- Lsat_1_v5_gn_7_49040

Identifier: 7.8.2.2
Parent bin: Coenzyme metabolism > prenylquinone biosynthesis > solanesyl diphosphate synthase activities
